One subsystem of Gemmobacter-aquarius (paromita98/RECONSTRUCTION-OF-GENOME-SCALE-METABOLIC-MODEL), a genome-scale metabolic model of Paragemmobacter aquarius: 3 reactions and 1 gene.

- H2O + (R)-Prunasin -> D-Glucose + Mandelonitrile in the cytosol. (R)-Prunasin beta-D-glucohydrolase (EC 3.2.1.118), encoded by NZ_CP028918_1_2996706_2997488.
- H2O + (R)-Prunasin -> beta-D-Glucose + Mandelonitrile in the cytosol. (R)-Prunasin beta-D-glucohydrolase (EC 3.2.1.118), encoded by NZ_CP028918_1_2996706_2997488.
- H2O + (R)-Prunasin -> Mandelonitrile + ALPHA-D-GLUCOSE in the cytosol. (R)-Prunasin beta-D-glucohydrolase (EC 3.2.1.118), encoded by NZ_CP028918_1_2996706_2997488.

Subsystem: amygdalin and prunasin degradation